Biotin biosynthesis in Leifsonia xyli sub cynodontis DSM 46306

Genome GCF_000470775.1 (Actinomycetota); 3 of 8 orthologous groups present.

- UbiE, Ubiquinone/menaquinone biosynthesis C-methylase UbiE/MenG (COG2226): O159_RS00995 (WP_052323555.1, 389 aa), O159_RS11470 (WP_043993753.1, 201 aa)
- BioA, Adenosylmethionine-8-amino-7-oxononanoate aminotransferase (COG0161; EC 2.6.1.62): O159_RS05930 (WP_021754844.1, 470 aa)
- BirA2, Biotin-protein ligase (COG0340; EC 6.3.4.15): O159_RS02180 (WP_043993447.1, 254 aa)
Not found in this genome: CypX (COG2124), BioW (COG1424), BioF (COG0156), BioD (COG0132), BioB (COG0502)
